Pathway: Lipopolysaccharide biosynthesis - Methylovirgula sp. HY1
KEGG pathway mehy00540
Organism: Methylovirgula sp. HY1 (Prokaryotes > Bacteria > Alphaproteobacteria > Methylovirgula)
Derived from the reference map by orthology, which does not show that the pathway is active here.
Only part of this genome's gene assignments is listed here.
Class: Metabolism > Glycan biosynthesis and metabolism

[KDO2-lipid A biosynthesis, Raetz pathway, LpxL-LpxM type (module M00060, partly present)]
1. UDP-N-acetyl-alpha-D-glucosamine => UDP-3-O-(3-hydroxytetradecanoyl)-N-acetylglucosamine. (3R)-3-Hydroxytetradecanoyl-[acyl-carrier protein] + UDP-N-acetyl-alpha-D-glucosamine <=> Acyl-carrier protein + UDP-3-O-(3-hydroxytetradecanoyl)-N-acetylglucosamine (R04567, EC 2.3.1.129). Catalysed by UDP-N-acetylglucosamine acyltransferase: lpxA (MHY1_00452).
2. UDP-3-O-(3-hydroxytetradecanoyl)-N-acetylglucosamine => UDP-3-O-(3-hydroxytetradecanoyl)-D-glucosamine. UDP-3-O-(3-hydroxytetradecanoyl)-N-acetylglucosamine + H2O <=> UDP-3-O-(3-hydroxytetradecanoyl)-D-glucosamine + Acetate (R04587, EC 3.5.1.108). Catalysed by UDP-3-O-[3-hydroxymyristoyl] N-acetylglucosamine deacetylase: lpxC (MHY1_01493).
3. UDP-3-O-(3-hydroxytetradecanoyl)-D-glucosamine => UDP-2,3-bis(3-hydroxytetradecanoyl)glucosamine. Reaction R04550.
4. UDP-2,3-bis(3-hydroxytetradecanoyl)glucosamine => Lipid X. Reaction R04549.
5. UDP-2,3-bis(3-hydroxytetradecanoyl)glucosamine + Lipid X => Lipid A disaccharide. UDP-2,3-bis(3-hydroxytetradecanoyl)glucosamine + Lipid X <=> UDP + Lipid A disaccharide (R04606, EC 2.4.1.182). Catalysed by lipid-A-disaccharide synthase: lpxB (MHY1_00454).
6. Lipid A disaccharide => 2,3,2'3'-Tetrakis(3-hydroxytetradecanoyl)-D-glucosaminyl-1,6-beta-D-glucosamine 1,4'-bisphosphate. ATP + Lipid A disaccharide <=> ADP + 2,3,2'3'-Tetrakis(3-hydroxytetradecanoyl)-D-glucosaminyl-1,6-beta-D-glucosamine 1,4'-bisphosphate (R04657, EC 2.7.1.130). Catalysed by tetraacyldisaccharide 4'-kinase: lpxK (MHY1_00011).
7. 2,3,2'3'-Tetrakis(3-hydroxytetradecanoyl)-D-glucosaminyl-1,6-beta-D-glucosamine 1,4'-bisphosphate => 3-Deoxy-D-manno-octulosonyl-lipid IV(A). 2,3,2'3'-Tetrakis(3-hydroxytetradecanoyl)-D-glucosaminyl-1,6-beta-D-glucosamine 1,4'-bisphosphate + CMP-3-deoxy-D-manno-octulosonate <=> 3-Deoxy-D-manno-octulosonyl-lipid IV(A) + CMP (R04658, EC 2.4.99.12). Catalysed by 3-deoxy-D-manno-octulosonic-acid transferase: waaA (MHY1_00010).
8. 3-Deoxy-D-manno-octulosonyl-lipid IV(A) => KDO2-lipid IVA. 3-Deoxy-D-manno-octulosonyl-lipid IV(A) + CMP-3-deoxy-D-manno-octulosonate <=> KDO2-lipid IVA + CMP (R05074, EC 2.4.99.13). Catalysed by 3-deoxy-D-manno-octulosonic-acid transferase: waaA.
9. KDO2-lipid IVA => Lauroyl-KDO2-lipid IV(A). Reaction R05146.
10. Lauroyl-KDO2-lipid IV(A) => KDO2-lipid A. Reaction R05075.

[Further reactions]
- 3-Deoxy-D-manno-octulosonyl-lipid IV(A) + CMP-3-deoxy-D-manno-octulosonate <=> Di[3-deoxy-D-manno-octulosonyl]-lipid IV(A) + CMP (R06285, EC 2.4.99.13). Catalysed by 3-deoxy-D-manno-octulosonic-acid transferase: waaA.
